Organism: Lujinxingia vulgaris. Proteins placed by automatic annotation (unreviewed entries).

Member: glycerol-3-phosphate dehydrogenase [NAD(P)(+)] (EC 1.1.1.94); glycerol-3-phosphate dehydrogenase (NAD(+)) (EC 1.1.1.8). Genes: gpsA (FRC98_12375, A0A5C6X4G1)
  sn-glycerol 3-phosphate + NAD(+) = dihydroxyacetone phosphate + NADH + H(+) [RHEA:11092]
  sn-glycerol 3-phosphate + NADP(+) = dihydroxyacetone phosphate + NADPH + H(+) [RHEA:11096]

Pathway: glycerophospholipid metabolism (membrane lipid metabolism) in Lujinxingia vulgaris.
